Clusters of the STRING functional association network
Organism: Citrobacter koseri ATCC BAA-895

Mostly uncharacterized, incl. Autotransporter, pectate lyase C-like domain superfamily, and MacB-like periplasmic core domain: CKO_RS01350, CKO_01268, CKO_RS05465, dauA, CKO_RS07885, CKO_RS07890, CKO_RS07895, CKO_RS07900, CKO_01859, CKO_RS07910, CKO_01861, CKO_RS07915, CKO_RS23460, CKO_RS07925, CKO_RS07930, CKO_01866, CKO_RS07935, CKO_RS07940, CKO_RS07945, CKO_RS07950, CKO_RS07955, CKO_01872, CKO_01873, CKO_RS08695, CKO_RS08700, CKO_RS08705, CKO_RS08710, CKO_RS08715, CKO_RS08720, CKO_RS08725, CKO_RS08730, CKO_02058, CKO_RS11765, CKO_RS11770, CKO_02761, CKO_02762, CKO_RS11775, ehaB, CKO_RS13360, CKO_RS15950
Mostly uncharacterized, incl. Autotransporter, pectate lyase C-like domain superfamily, and Fucose binding: CKO_RS01350, CKO_RS07885, CKO_RS07890, CKO_RS07895, CKO_RS07900, CKO_01859, CKO_RS07910, CKO_01861, CKO_RS07915, CKO_RS23460, CKO_RS07925, CKO_RS07930, CKO_01866, CKO_RS07935, CKO_RS07940, CKO_RS07945, CKO_RS07950, CKO_RS07955, CKO_01872, CKO_01873, ehaB, CKO_RS13360, CKO_RS15950
Mostly uncharacterized, incl. Iron ion binding: CKO_RS07885, CKO_RS07895, CKO_RS07900, CKO_01859, CKO_RS07910, CKO_01861, CKO_RS07915, CKO_RS23460, CKO_RS07930, CKO_01866, CKO_RS07950, CKO_RS07955, CKO_01872, CKO_01873
Uncharacterized: CKO_RS07895, CKO_RS07900, CKO_RS07910, CKO_RS07915, CKO_RS23460
Mixed, incl. Iron ion binding: CKO_RS07930, CKO_01866, CKO_RS07950, CKO_RS07955, CKO_01873
Mixed, incl. Toxin activity: CKO_RS07890, CKO_RS07925, CKO_RS07935, CKO_RS07940, CKO_RS07945
Mixed, incl. MacB-like periplasmic core domain, and ABC transporter, lipoprotein release, LolD-like: CKO_RS08695, CKO_RS08700, CKO_RS08705, CKO_RS08710, CKO_RS08715, CKO_RS08720, CKO_RS08725, CKO_RS08730, CKO_02058, CKO_RS11765, CKO_RS11770, CKO_02761, CKO_02762, CKO_RS11775
Mixed, incl. ABC transporter, lipoprotein release, LolD-like, and Iron ion transmembrane transporter activity: CKO_RS08705, CKO_RS08715, CKO_RS08720, CKO_RS08725, CKO_RS08730
Mixed, incl. LysR, substrate-binding: CKO_RS11765, CKO_RS11770, CKO_02761, CKO_02762, CKO_RS11775
Mixed, incl. Endonuclease relaxase, MobA/VirD2, and Oxidoreductase activity, acting on paired donors, with incorporation or reduction of molecular oxygen: CKO_03952, CKO_03953, CKO_03954, CKO_RS16900, CKO_RS16905
Mixed, incl. Peroxidase activity, and Thioredoxin: trxA, trxC, CKO_RS02345, tpx, msrB, trxB, fur, ahpF, ahpC, CKO_RS11760, katG, sodA, msrA, norR, norV, norW
Mostly uncharacterized, incl. Proteolysis involved in protein catabolic process, and Hcp1-like superfamily: CKO_RS18565, CKO_RS18570, CKO_04353, CKO_04354, CKO_RS18575, tagH, CKO_04357, CKO_04358, ssp4, CKO_RS23415, tssI, CKO_RS23665
Mixed, incl. Proteolysis involved in protein catabolic process, and Hcp1-like superfamily: CKO_RS18575, tagH, CKO_04357, tssI, CKO_RS23665
Mixed, incl. Peroxidase, and Thioredoxin: trxA, trxC, CKO_RS02345, tpx, trxB, fur, ahpF, ahpC, CKO_RS11760, katG, sodA
Mostly uncharacterized, incl. C-5 cytosine methyltransferase, and Mismatch repair: CKO_00425, CKO_RS01880, CKO_RS01885, CKO_RS04270, CKO_RS04275, CKO_RS08065, CKO_RS08070, CKO_RS08075, CKO_RS08080, CKO_RS23465, CKO_RS08090, CKO_RS08095, CKO_RS08100, CKO_01907, CKO_02868, CKO_RS12190, CKO_RS12195, CKO_RS14865, CKO_RS14870, CKO_03471, CKO_RS18045, CKO_RS18050
Mixed, incl. C-5 cytosine methyltransferase, and Mismatch repair: CKO_00425, CKO_RS01880, CKO_RS01885, CKO_RS04270, CKO_RS04275, CKO_02868, CKO_RS12190, CKO_RS12195, CKO_RS14865, CKO_RS14870, CKO_03471, CKO_RS18045, CKO_RS18050
C-5 cytosine methyltransferase, and Mismatch repair: CKO_RS04270, CKO_RS04275, CKO_RS14865, CKO_RS14870, CKO_03471
Peroxidase, and Manganese/iron superoxide dismutase: CKO_RS02345, tpx, ahpF, ahpC, katG, sodA
Mixed, incl. Transcriptional regulatory protein, C terminal: CKO_02868, CKO_RS12190, CKO_RS12195, CKO_RS18045, CKO_RS18050
Mixed, incl. DNA replication initiation, and Primosome complex: CKO_RS08065, CKO_RS08070, CKO_RS08075, CKO_RS08080, CKO_RS23465, CKO_RS08090
LysR, substrate-binding, and FtsJ-like methyltransferase: hdfR, ilvY, CKO_RS01715, CKO_RS01720, CKO_RS01740, CKO_RS01915, lrhA, CKO_RS02825, CKO_RS03590, nac, cbl, CKO_RS05090, CKO_RS05280, CKO_RS06170, CKO_RS06235, CKO_RS06290, CKO_RS06295, ptrR, CKO_RS06835, CKO_RS06840, punR, punC, cfa, CKO_RS07325, CKO_RS07330, CKO_02426, CKO_RS10265, CKO_02428, yafC, oxyR, CKO_RS13045, CKO_RS14355, rlmM, CKO_RS17830, gcvA, CKO_RS18000, allS, ttdR, tdcA, CKO_RS21135, CKO_RS21140, CKO_RS21145, CKO_RS21790
LysR, substrate-binding, and Sodium Bile acid symporter family: hdfR, ilvY, CKO_RS01715, CKO_RS01720, CKO_RS01740, CKO_RS01915, lrhA, CKO_RS02825, CKO_RS03590, nac, cbl, CKO_RS05090, CKO_RS05280, CKO_RS06170, CKO_RS06235, CKO_RS06290, CKO_RS06295, ptrR, CKO_RS06835, CKO_RS06840, CKO_RS07325, CKO_RS07330, CKO_02426, CKO_RS10265, CKO_02428, yafC, oxyR, CKO_RS13045, CKO_RS14355, CKO_RS18000, allS, ttdR, tdcA, CKO_RS21135, CKO_RS21140, CKO_RS21145, CKO_RS21790
LysR, substrate-binding: hdfR, ilvY, CKO_RS01715, CKO_RS01720, CKO_RS01740, CKO_RS01915, lrhA, CKO_RS02825, CKO_RS03590, nac, cbl, CKO_RS05090, CKO_RS05280, CKO_RS06170, CKO_RS06235, ptrR, CKO_RS06835, CKO_RS06840, CKO_02426, CKO_RS10265, CKO_02428, yafC, oxyR, CKO_RS13045, CKO_RS14355, CKO_RS18000, allS, ttdR, tdcA, CKO_RS21790
LysR, substrate-binding: hdfR, ilvY, CKO_RS01740, CKO_RS01915, lrhA, CKO_RS02825, CKO_RS03590, nac, cbl, CKO_RS05090, CKO_RS05280, CKO_RS06170, CKO_RS06235, ptrR, CKO_RS06835, CKO_RS06840, yafC, oxyR, CKO_RS13045, CKO_RS14355, CKO_RS18000, allS, ttdR, tdcA, CKO_RS21790
LysR, substrate-binding: hdfR, ilvY, CKO_RS01740, CKO_RS01915, CKO_RS02825, CKO_RS05090, CKO_RS05280, CKO_RS06170, CKO_RS06235, ptrR, yafC, oxyR, CKO_RS13045, CKO_RS18000, allS, ttdR, tdcA, CKO_RS21790
LysR, substrate-binding: CKO_RS01740, CKO_RS05090, CKO_RS13045, CKO_RS18000, ttdR, tdcA
LysR, substrate-binding: CKO_RS01915, CKO_RS02825, CKO_RS05280, CKO_RS06170, yafC, allS
Thioredoxin, and Peroxiredoxin, C-terminal: trxA, trxC, trxB, fur, CKO_RS11760
HTH domain AraC-type, conserved site, and YjbR: CKO_RS01855, pocR, CKO_RS06000, CKO_01549, marC, marR, marA, marB, CKO_01554, CKO_RS10375, CKO_RS10995, CKO_RS11000, CKO_RS11005, CKO_RS11010, CKO_RS12990, CKO_03095, rhaS, araC, robA, CKO_RS15485, soxS, CKO_RS18875
Transcription regulator HTH, AraC- type: CKO_RS01855, pocR, CKO_RS06000, CKO_RS10375, CKO_RS12990, CKO_03095, rhaS, araC, robA, CKO_RS15485, soxS, CKO_RS18875
Transcription regulator HTH-like, and Transcription regulator HTH, AraC- type: CKO_RS01855, pocR, CKO_RS06000, CKO_RS15485, soxS, CKO_RS18875
Mixed, incl. Positive regulation of secretion, and Transcriptional regulator MarR-type, conserved site: CKO_01549, marC, marR, marA, marB
Mixed, incl. Anaerobic glutamate catabolic process, and LysR, substrate-binding: CKO_RS14815, CKO_RS14820, CKO_RS14825, yjiL, CKO_RS14835
Mixed, incl. Cell death, and Tyrosine metabolism: CKO_RS02800, sanA, CKO_RS02815, CKO_RS02820, mhbT, gtdA, CKO_RS02840, maiA, CKO_RS02850, dusC, CKO_00656, CKO_RS16320, CKO_RS16325, CKO_RS16330
Tyrosine metabolism, and FAD dependent oxidoreductase: mhbT, gtdA, CKO_RS02840, maiA, CKO_RS02850
Cell death: CKO_RS02815, CKO_RS02820, CKO_RS16320, CKO_RS16325, CKO_RS16330
Mixed, incl. LysR, substrate-binding: cysB, CKO_01353, CKO_RS05825, CKO_01355, CKO_01356
Mostly uncharacterized, incl. Suppression of phagosomal maturation, and Antibiotic biosynthetic process: CKO_RS01895, CKO_RS01900, CKO_RS22085, CKO_RS01910, CKO_00433, CKO_00440, CKO_RS01940, CKO_RS02610, CKO_RS03680, CKO_RS03685, CKO_RS03690, clbR, sotB, CKO_RS07130, CKO_01670, CKO_01671, purR, CKO_RS07710, CKO_RS07715, comR, CKO_02189, CKO_02190, CKO_02191, CKO_RS09270, CKO_RS09275, CKO_RS09280, CKO_RS11020, CKO_RS11025, CKO_RS11030, ybaK, CKO_RS11475, yczE, yczR, CKO_RS12055, CKO_RS12075, CKO_02839, CKO_RS12405, CKO_RS12410, CKO_RS13260, CKO_RS13265, CKO_RS13270, yaaA, CKO_RS14750, soxR, pdxR, CKO_RS17190, CKO_RS18650, CKO_RS18655, CKO_RS18660, CKO_RS19100, CKO_04481, CKO_04482, CKO_RS19105, nepI, CKO_RS21890, CKO_RS21895
Mixed, incl. Suppression of phagosomal maturation, and Negative regulation of RNA biosynthetic process: CKO_RS02610, clbR, sotB, CKO_RS07130, CKO_01670, CKO_01671, purR, CKO_RS07710, CKO_RS07715, CKO_RS11020, CKO_RS11025, CKO_RS11030, ybaK, CKO_RS11475, yczE, yczR, CKO_RS12055, CKO_RS12075, CKO_02839, CKO_RS13260, CKO_RS13265, CKO_RS13270, yaaA, CKO_RS14750, soxR, CKO_RS19100, CKO_04481, CKO_04482, CKO_RS19105, nepI, CKO_RS21890, CKO_RS21895
Mixed, incl. Sugar (and other) transporter, and Helix-turn-helix XRE-family like proteins: clbR, CKO_RS11020, CKO_RS11025, CKO_RS11030, CKO_RS11475, yczE, yczR, CKO_RS12055, CKO_RS12075, CKO_02839, CKO_RS13260, CKO_RS13265, CKO_RS13270, CKO_RS14750, soxR
